Organism: Sinorhizobium glycinis. Proteins placed by automatic annotation (unreviewed entries).

Sub-pathway: CMP-3-deoxy-D-manno-octulosonate from 3-deoxy-D-manno-octulosonate and CTP
Step 1 of 1: 3-deoxy-manno-octulosonate cytidylyltransferase (EC 2.7.7.38). Genes: kdsB (AU381_06090, A0A178Y3B8)
  3-deoxy-alpha-D-manno-oct-2-ulosonate + CTP = CMP-3-deoxy-beta-D-manno-octulosonate + diphosphate [RHEA:23448]

Pathway: CMP-3-deoxy-D-manno-octulosonate biosynthesis (nucleotide-sugar biosynthesis) in Sinorhizobium glycinis.
